Pathway: alpha-Linolenic acid metabolism - Thermus sp. CCB_US3_UF1
KEGG pathway thc00592
Organism: Thermus sp. CCB_US3_UF1 (Prokaryotes > Bacteria > Deinococcota > Thermus)
Projected from a reference pathway through KEGG orthologs, so not all of it need apply to this organism.
Class: Metabolism > Lipid metabolism

[Reactions]
- 3-Oxo-OPC8-CoA => OPC6-CoA. OPC6-CoA + Acetyl-CoA <=> CoA + 3-Oxo-OPC8-CoA (R07891, EC 2.3.1.16). Catalysed by acetyl-CoA acyltransferase: TCCBUS3UF1_11720, TCCBUS3UF1_14650.
- 3-Oxo-OPC6-CoA => OPC4-CoA. OPC4-CoA + Acetyl-CoA <=> CoA + 3-Oxo-OPC6-CoA (R07895, EC 2.3.1.16). Catalysed by acetyl-CoA acyltransferase: TCCBUS3UF1_11720, TCCBUS3UF1_14650.
- 3-Oxo-OPC4-CoA => (+)-7-Isojasmonic acid CoA. (+)-7-Isojasmonic acid CoA + Acetyl-CoA <=> CoA + 3-Oxo-OPC4-CoA (R07899, EC 2.3.1.16). Catalysed by acetyl-CoA acyltransferase: TCCBUS3UF1_11720, TCCBUS3UF1_14650.
